Transport, Outer Membrane in Anoxybacillus gonensis G2
Subsystem of EMBL GEMs Anoxybacillus gonensis G2, a genome-scale metabolic model of Anoxybacillus gonensis G2. It holds 13 reactions and 1 gene.
The model file names no subsystems; reactions are grouped by the subsystem or pathway that their identifiers have in BiGG, VMH, KEGG or MetaCyc, so a group may be only a fragment of its pathway.

reaction | equation | compartment | EC | gene rule | PMID
3-methylbutanoic acid transport via diffusion (extracellular to periplasm) | 3-Methylbutanoic acid [extracellular space] <-> 3-Methylbutanoic acid [periplasm] | several | - | WP_035066622.1 | -
4-hydroxybenzaldehyde transport via diffusion (extracellular to periplasm) | 4-Hydroxybenzaldehyde [extracellular space] <-> 4-Hydroxybenzaldehyde [periplasm] | several | - | WP_035066622.1 | -
4-Hydroxybenzoate transport (extracellular) | 4-Hydroxybenzoate [extracellular space] <-> 4-Hydroxybenzoate [periplasm] | several | - | WP_035066622.1 | -
Benzaldehyde transport via diffusion (Extra-organism to periplasm) | Benzaldehyde [periplasm] <-> Benzaldehyde [extracellular space] | several | - | WP_035066622.1 | -
Benzoate transport via diffusion (extracellular to periplasm) | Benzoate [extracellular space] <-> Benzoate [periplasm] | several | - | WP_035066622.1 | -
Fatty acid (dodecanoate) transport via facilitated irreversible diffusion (extracellular to periplasm) | Dodecanoate (n-C12:0) [extracellular space] -> Dodecanoate (n-C12:0) [periplasm] | several | - | - | -
Guanine transport via diffusion (extracellular to periplasm) | Guanine [extracellular space] <-> Guanine [periplasm] | several | - | WP_035066622.1 | -
Hexadecenoate transport via facilitated irreversible diffusion (extracellular to periplasm) | Hexadecenoate (n-C16:1) [extracellular space] -> Hexadecenoate (n-C16:1) [periplasm] | several | - | - | -
4-hydroxyphenylacetate transport via diffusion (extracellular to periplasm) | 4-Hydroxyphenylacetate [extracellular space] <-> 4-Hydroxyphenylacetate [periplasm] | several | - | - | -
Octadecenoate (n-C18:1) transport via facilitated irreversible diffusion (extracellular to periplasm) | Octadecenoate (n-C18:1) [extracellular space] -> Octadecenoate (n-C18:1) [periplasm] | several | - | - | -
Protoheme transport irreversible out via diffusion (periplasm to extracellular) | Protoheme [periplasm] -> Protoheme [extracellular space] | several | - | - | -
Toluene  outer membrane porin transport | Toluene [extracellular space] <-> Toluene [periplasm] | several | - | WP_035066622.1 | -
Tetradecanoate transport via facilitated irreversible diffusion (extracellular to periplasm) | Tetradecanoate (n-C14:0) [extracellular space] -> Tetradecanoate (n-C14:0) [periplasm] | several | - | - | -